A KEGG organism pathway
Organism: Alistipes finegoldii (Prokaryotes > Bacteria > Bacteroidota > Alistipes)
Genes are placed on KEGG's reference pathway by orthology. The organism may not use every step.

Genes:
  Alfi_0371: AMP-forming long-chain acyl-CoA synthetase [K01897; EC 6.2.1.3]
  Alfi_2635: AMP-forming long-chain acyl-CoA synthetase [K01897; EC 6.2.1.3]
  Alfi_3181: AMP-forming long-chain acyl-CoA synthetase [K01897; EC 6.2.1.3]
  Alfi_0889: superoxide dismutase [K04564; EC 1.15.1.1]

The pathway described above: Peroxisome - Alistipes finegoldii
KEGG pathway afd04146
Class: Cellular Processes > Transport and catabolism
